holocarboxylase synthetase deficiency pathway
Chlorocebus sabaeus, Rat Genome Database Pathway Ontology annotations

The neonatal form of multiple carboxylase deficiency due to defects in holocarboxylase synthetase, the enzyme catalyzing the covalent attachment of biotin to biotin-dependent carboxylases.

Identifier: PW:0002255
Synonyms: Biotin-(propionyl-CoA-carboxylase) ligase deficiency pathway; multiple carboxylase deficiency (neonatal onset) pathway
Parent terms: is a multiple carboxylase deficiency pathway
Evidence codes: ISO sequence orthology

Genes annotated directly (3):
- SPCS1 (signal peptidase complex subunit 1): ISO from SMPDB
- BTD (biotinidase): ISO from SMPDB
- HLCS (holocarboxylase synthetase): ISO from SMPDB
